KBase model GCF_000739065.1: Biotin metabolism
Organism: Methanocaldococcus bathoardescens
4 reactions and 4 genes.
The model file names no subsystems; reactions are grouped by the subsystem or pathway that their identifiers have in BiGG, VMH, KEGG or MetaCyc, so a group may be only a fragment of its pathway.

reaction | equation | compartment | EC | gene rule | PMID
rxn02296_c0: 6-Carboxyhyxanoate:CoA ligase (AMP-forming) | ATP + CoA + Pimelate => PPi + AMP + H+ + Pimeloyl-CoA | cytosol | 6.2.1.14 | bioW | -
rxn02297_c0: 6-Carboxyhexanoyl-CoA:L-alanine C-carboxyhexanoyltransferase (decarboxylating) | L-Alanine + H+ + Pimeloyl-CoA => CoA + CO2 + 8-Amino-7-oxononanoate | cytosol | 2.3.1.47 | bioF | -
rxn02312_c0: S-Adenosyl-L-methionine:8-amino-7-oxononanoate aminotransferase | S-Adenosyl-L-methionine + 8-Amino-7-oxononanoate <=> 7-8-Diaminononanoate + S-Adenosyl-4-methylthio-2-oxobutanoate | cytosol | 2.6.1.62 | bioA | -
rxn02277_c0: 7,8-Diaminononanoate:carbon-dioxide cyclo-ligase | ATP + CO2 + 7-8-Diaminononanoate => ADP + Phosphate + 3 H+ + Dethiobiotin | cytosol | 6.3.3.3 | bioD | -

Genes: bioA, bioW, bioD, bioF